CTP biosynthesis via de novo pathway in Polynucleobacter antarcticus

Class: Pyrimidine metabolism. Proteins placed by automatic annotation (unreviewed entries).

Sub-pathway: UDP from UMP (UMPK route)
Step 1 of 1: UMP kinase (EC 2.7.4.22). Genes: pyrH (DCO16_07545, A0A6M9PSU8)
  UMP + ATP = UDP + ADP [RHEA:24400]

Sub-pathway: CTP from UDP
Step 2 of 2: CTP synthase (glutamine hydrolyzing) (EC 6.3.4.2). Genes: pyrG (DCO16_05640, A0A6M9PRU2)
  UTP + L-glutamine + ATP + H2O = CTP + L-glutamate + ADP + phosphate + 2 H(+) [RHEA:26426]
  L-glutamine + H2O = L-glutamate + NH4(+) [RHEA:15889]
  UTP + NH4(+) + ATP = CTP + ADP + phosphate + 2 H(+) [RHEA:16597]
